AGORA2 Enterococcus gallinarum ERR2221329: Butanoate metabolism
Organism: Enterococcus gallinarum ERR2221329
3 reactions and 5 genes.

- (S)-2-Acetolactate + proton -> (R)-Acetoin + Carbon dioxide in the cytosol. acetolactate decarboxylase (EC 4.1.1.5), encoded by ERR2221329.contigs.RAST.CDS.2390.
- (R)-Acetoin + Coenzyme A + Nicotinamide adenine dinucleotide <-> Acetaldehyde + Acetyl-CoA + proton + Nicotinamide adenine dinucleotide - reduced in the cytosol. acetoin dehydrogenase complex (EC 2.3.1.190), encoded by unknown gene and ERR2221329.contigs.RAST.CDS.46 and ERR2221329.contigs.RAST.CDS.47 and ERR2221329.contigs.RAST.CDS.45.
- R R 2 3 Butanediol + Nicotinamide adenine dinucleotide <-> (R)-Acetoin + proton + Nicotinamide adenine dinucleotide - reduced in the cytosol. R R butanediol dehydrogenase (EC 1.1.1.4), encoded by ERR2221329.contigs.RAST.CDS.620.

Genes: ERR2221329.contigs.RAST.CDS.2390, ERR2221329.contigs.RAST.CDS.46, ERR2221329.contigs.RAST.CDS.47, ERR2221329.contigs.RAST.CDS.45, ERR2221329.contigs.RAST.CDS.620